A KEGG organism pathway
Organism: Levilactobacillus suantsaii (Prokaryotes > Bacteria > Bacilli > Levilactobacillus)
Derived from the reference map by orthology, which does not show that the pathway is active here.
Only part of this genome's gene assignments is listed here.

[Genes]
* H3M12_04270: beta-galactosidase [K01190; EC 3.2.1.23]
* H3M12_04275: beta-galactosidase small subunit [K01190; EC 3.2.1.23]
* H3M12_04090: family 20 glycosylhydrolase [K12373; EC 3.2.1.52]

Name of this pathway: Other glycan degradation - Levilactobacillus suantsaii
KEGG pathway lsua00511
Class: Metabolism > Glycan biosynthesis and metabolism
